Organism: Setaria viridis
Source: MapMan bin assignment (PLAZA 5.0)

Core components (9):
LOC117848606, LOC117855004, LOC117841687, LOC117859240, LOC117860957, LOC117858055, LOC117835110, LOC117846043, LOC117848734

Peripheral components (6):
LOC117856958 LOC117845226 LOC117836152 Sevir.9G387532 LOC117837368 LOC117840725

MapMan bin: Protein biosynthesis > mRNA quality control > Exon Junction complex (EJC)
Identifier: 17.3.1
Parent bin: Protein biosynthesis > mRNA quality control
Child terms with annotated genes: Protein biosynthesis > mRNA quality control > Exon Junction complex (EJC) > core components (9); Protein biosynthesis > mRNA quality control > Exon Junction complex (EJC) > peripheral components (6)
